Organism: Bartonella clarridgeiae 73. Proteins placed by automatic annotation (unreviewed entries).

Sub-pathway: glutathione from L-cysteine and L-glutamate
Step 2 of 2: glutathione synthase (EC 6.3.2.3). Genes: gshB (BARCL_0183, E6YG76)
  gamma-L-glutamyl-L-cysteine + glycine + ATP = glutathione + ADP + phosphate + H(+) [RHEA:13557]

Pathway: glutathione biosynthesis (sulfur metabolism) in Bartonella clarridgeiae 73.
